Valine, leucine and isoleucine biosynthesis - Klebsiella planticola
KEGG pathway rpln00290
Organism: Klebsiella planticola (Prokaryotes > Bacteria > Enterobacteria > Klebsiella)
Genes are placed on KEGG's reference pathway by orthology. The organism may not use every step.
Class: Metabolism > Amino acid metabolism

[Leucine biosynthesis, 2-oxoisovalerate => 2-oxoisocaproate (module M00432, complete in this genome)]
(1) 3-Methyl-2-oxobutanoic acid + Acetyl-CoA => alpha-Isopropylmalate. alpha-Isopropylmalate + CoA <=> Acetyl-CoA + 3-Methyl-2-oxobutanoic acid + H2O (R01213, EC 2.3.3.13). Catalysed by 2-isopropylmalate synthase: B1209_05520, B1209_22785.
(2) alpha-Isopropylmalate <=> (2R,3S)-3-Isopropylmalate. alpha-Isopropylmalate <=> 2-Isopropylmaleate + H2O (R03968, EC 4.2.1.33). Catalysed by 3-isopropylmalate/(R)-2-methylmalate dehydratase large subunit: B1209_22795; 3-isopropylmalate/(R)-2-methylmalate dehydratase small subunit: B1209_22800. Then: (2R,3S)-3-Isopropylmalate <=> 2-Isopropylmaleate + H2O (R04001, EC 4.2.1.33). Catalysed by 3-isopropylmalate/(R)-2-methylmalate dehydratase large subunit: B1209_22795; 3-isopropylmalate/(R)-2-methylmalate dehydratase small subunit: B1209_22800.
(3) (2R,3S)-3-Isopropylmalate => 4-Methyl-2-oxopentanoate. (2R,3S)-3-Isopropylmalate + NAD+ <=> (2S)-2-Isopropyl-3-oxosuccinate + NADH + H+ (R04426, EC 1.1.1.85). Catalysed by 3-isopropylmalate dehydrogenase: B1209_22790. Then: 4-Methyl-2-oxopentanoate + CO2 <=> (2S)-2-Isopropyl-3-oxosuccinate (R01652). Non-enzymatic.

[Valine/isoleucine biosynthesis, pyruvate => valine / 2-oxobutanoate => isoleucine (module M00019, partly present)]
(1) Pyruvate => (S)-2-Acetolactate. (S)-2-Acetolactate + CO2 <=> 2 Pyruvate (R00226, EC 2.2.1.6). Catalysed by acetolactate synthase I/II/III large subunit: B1209_00125, B1209_03930, B1209_11240, B1209_26190; acetolactate synthase I/III small subunit: B1209_00130, B1209_22770; acetolactate synthase II small subunit: B1209_26185.
(2) (S)-2-Acetolactate <=> 3-Hydroxy-3-methyl-2-oxobutanoic acid (R05071, EC 1.1.1.86). Catalysed by ketol-acid reductoisomerase: B1209_26160.
(3) 3-Hydroxy-3-methyl-2-oxobutanoic acid <=> (R)-2,3-Dihydroxy-3-methylbutanoate. (R)-2,3-Dihydroxy-3-methylbutanoate + NADP+ <=> 3-Hydroxy-3-methyl-2-oxobutanoic acid + NADPH + H+ (R04440, EC 1.1.1.86). Catalysed by ketol-acid reductoisomerase: B1209_26160.
  Alternative to steps 2-3: (S)-2-Acetolactate => (R)-2,3-Dihydroxy-3-methylbutanoate. (R)-2,3-Dihydroxy-3-methylbutanoate + NADP+ <=> (S)-2-Acetolactate + NADPH + H+ (R04439, EC 1.1.1.86). Catalysed by ketol-acid reductoisomerase: B1209_26160.
(4) (R)-2,3-Dihydroxy-3-methylbutanoate => 3-Methyl-2-oxobutanoic acid. Reaction R04441. No gene is listed for this step.
(5) 3-Methyl-2-oxobutanoic acid => L-Valine. L-Valine + 2-Oxoglutarate <=> 3-Methyl-2-oxobutanoic acid + L-Glutamate (R01214, EC 2.6.1.42). Catalysed by branched-chain amino acid aminotransferase: B1209_26180.
(6) New starting compound: 2-Oxobutanoate => (S)-2-Aceto-2-hydroxybutanoate. Pyruvate + 2-Oxobutanoate <=> (S)-2-Aceto-2-hydroxybutanoate + CO2 (R08648, EC 2.2.1.6). Catalysed by acetolactate synthase I/II/III large subunit: B1209_00125, B1209_03930, B1209_11240, B1209_26190; acetolactate synthase I/III small subunit: B1209_00130, B1209_22770; acetolactate synthase II small subunit: B1209_26185.
(7) (S)-2-Aceto-2-hydroxybutanoate <=> (R)-3-Hydroxy-3-methyl-2-oxopentanoate (R05069, EC 1.1.1.86). Catalysed by ketol-acid reductoisomerase: B1209_26160.
(8) (R)-3-Hydroxy-3-methyl-2-oxopentanoate <=> (R)-2,3-Dihydroxy-3-methylpentanoate. (R)-2,3-Dihydroxy-3-methylpentanoate + NADP+ <=> (R)-3-Hydroxy-3-methyl-2-oxopentanoate + NADPH + H+ (R05068, EC 1.1.1.86). Catalysed by ketol-acid reductoisomerase: B1209_26160.
(9) (R)-2,3-Dihydroxy-3-methylpentanoate => (S)-3-Methyl-2-oxopentanoic acid. Reaction R05070. No gene is listed for this step.
(10) (S)-3-Methyl-2-oxopentanoic acid => L-Isoleucine. L-Isoleucine + 2-Oxoglutarate <=> (S)-3-Methyl-2-oxopentanoic acid + L-Glutamate (R02199, EC 2.6.1.42). Catalysed by branched-chain amino acid aminotransferase: B1209_26180.

[Isoleucine biosynthesis, pyruvate => 2-oxobutanoate (module M00535, partly present)]
(1) Pyruvate => (R)-2-Methylmalate. Reaction R07399. No gene is listed for this step.
(2) (R)-2-Methylmalate => 2-Methylmaleate. (R)-2-Methylmalate <=> 2-Methylmaleate + H2O (R03896, EC 4.2.1.35). Catalysed by 3-isopropylmalate/(R)-2-methylmalate dehydratase large subunit: B1209_22795; 3-isopropylmalate/(R)-2-methylmalate dehydratase small subunit: B1209_22800.
(3) 2-Methylmaleate => D-erythro-3-Methylmalate. 2-Methylmaleate + H2O <=> D-erythro-3-Methylmalate (R03898, EC 4.2.1.35). Catalysed by 3-isopropylmalate/(R)-2-methylmalate dehydratase large subunit: B1209_22795; 3-isopropylmalate/(R)-2-methylmalate dehydratase small subunit: B1209_22800.
(4) D-erythro-3-Methylmalate => 2-Oxobutanoate. 2-Oxobutanoate + CO2 + NADH + H+ <=> D-erythro-3-Methylmalate + NAD+ (R00994, EC 1.1.1.85). Catalysed by 3-isopropylmalate dehydrogenase: B1209_22790.

[Further reactions]
  L-Threonine => 2-Oxobutanoate. L-Threonine <=> 2-Oxobutanoate + Ammonia (R00996, EC 4.3.1.19). Catalysed by threonine dehydratase: B1209_09780, B1209_09925, B1209_26170.
  3-Methyl-2-oxobutanoic acid <=> L-Valine. L-Valine + Pyruvate <=> 3-Methyl-2-oxobutanoic acid + L-Alanine (R01215, EC 2.6.1.66). Catalysed by valine--pyruvate aminotransferase: B1209_00830; alanine-synthesizing transaminase: B1209_07290.
  L-Leucine <=> 4-Methyl-2-oxopentanoate. L-Leucine + 2-Oxoglutarate <=> 4-Methyl-2-oxopentanoate + L-Glutamate (R01090, EC 2.6.1.42). Catalysed by branched-chain amino acid aminotransferase: B1209_26180.

[Modules complete in this genome]
  Leucine biosynthesis, 2-oxoisovalerate => 2-oxoisocaproate (M00432)
